# Protein modification > phosphorylation > protein aspartate phosphatase superfamily > FCP phosphatase families

Organism: Schrenkiella parvula
Source: MapMan bin assignment (PLAZA 5.0)

Protein modification > phosphorylation > protein aspartate phosphatase superfamily > FCP phosphatase families > subcluster B phosphatase (2):
- Sp2g11260
- Sp6g31740

Protein modification > phosphorylation > protein aspartate phosphatase superfamily > FCP phosphatase families > subcluster D phosphatase (3):
Sp1g25660, Sp1g25670, Sp2g10590

Protein modification > phosphorylation > protein aspartate phosphatase superfamily > FCP phosphatase families > subcluster E phosphatase (3):
Sp4g22460, Sp5g06570, Sp5g18250

Protein modification > phosphorylation > protein aspartate phosphatase superfamily > FCP phosphatase families > subcluster G phosphatase (1):
- Sp1g41500

Protein modification > phosphorylation > protein aspartate phosphatase superfamily > FCP phosphatase families > subcluster H/CPL1-2 phosphatase (2):
Sp6g40600 Sp7g19780

Protein modification > phosphorylation > protein aspartate phosphatase superfamily > FCP phosphatase families > subcluster H/CPL3-4 phosphatase (6):
Sp3g17640, Sp4g15880, Sp6g08480, Sp6g11720, Sp6g16160, Sp6g19670

Protein modification > phosphorylation > protein aspartate phosphatase superfamily > FCP phosphatase families > subcluster I phosphatase (6):
- Sp1g30480
- Sp1g30490
- Sp2g18040
- Sp4g18830
- Sp4g18840
- Sp7g05270

Protein modification > phosphorylation > protein aspartate phosphatase superfamily > FCP phosphatase families > subcluster J phosphatase (1):
Sp7g16990

Identifier: 18.4.26.1
Parent bin: Protein modification > phosphorylation > protein aspartate phosphatase superfamily
Child terms with annotated genes: Protein modification > phosphorylation > protein aspartate phosphatase superfamily > FCP phosphatase families > subcluster B phosphatase (2); Protein modification > phosphorylation > protein aspartate phosphatase superfamily > FCP phosphatase families > subcluster D phosphatase (3); Protein modification > phosphorylation > protein aspartate phosphatase superfamily > FCP phosphatase families > subcluster E phosphatase (3); Protein modification > phosphorylation > protein aspartate phosphatase superfamily > FCP phosphatase families > subcluster G phosphatase (1); Protein modification > phosphorylation > protein aspartate phosphatase superfamily > FCP phosphatase families > subcluster H/CPL1-2 phosphatase (2); Protein modification > phosphorylation > protein aspartate phosphatase superfamily > FCP phosphatase families > subcluster H/CPL3-4 phosphatase (6); Protein modification > phosphorylation > protein aspartate phosphatase superfamily > FCP phosphatase families > subcluster I phosphatase (6); Protein modification > phosphorylation > protein aspartate phosphatase superfamily > FCP phosphatase families > subcluster J phosphatase (1)
